XMP biosynthesis via de novo pathway in Streptomyces phyllanthi

Class: Purine metabolism. Proteins placed by automatic annotation (unreviewed entries).

Sub-pathway: XMP from IMP
Step 1 of 1: IMP dehydrogenase (EC 1.1.1.205). Genes: guaB (FNH04_14770, A0A5N8W4Q6)
  IMP + NAD(+) + H2O = XMP + NADH + H(+) [RHEA:11708]
